Organism: Actinomyces respiraculi. Proteins placed by automatic annotation (unreviewed entries).

Member: ribonucleoside-diphosphate reductase (EC 1.17.4.1). Genes: nrdE (ID810_11900, A0A7T0LL00), nrdF (ID810_11875, A0A7T0PVI9)
  a 2'-deoxyribonucleoside 5'-diphosphate + [thioredoxin]-disulfide + H2O = a ribonucleoside 5'-diphosphate + [thioredoxin]-dithiol [RHEA:23252]

Pathway: DNA replication (genetic information processing) in Actinomyces respiraculi.
